Organism: Porphyromonas gingivalis W83. Proteins placed by automatic annotation (unreviewed entries).

Sub-pathway: L-isoleucine from 2-oxobutanoate
Step 4 of 4: branched-chain-amino-acid transaminase (EC 2.6.1.42). Genes: ilvE (PG_1290, Q7MV21)
  L-isoleucine + 2-oxoglutarate = (S)-3-methyl-2-oxopentanoate + L-glutamate [RHEA:24801]
  L-valine + 2-oxoglutarate = 3-methyl-2-oxobutanoate + L-glutamate [RHEA:24813]
  L-leucine + 2-oxoglutarate = 4-methyl-2-oxopentanoate + L-glutamate [RHEA:18321]

Pathway: L-isoleucine biosynthesis (amino-acid biosynthesis) in Porphyromonas gingivalis W83.
